Pathway: Tyrosine metabolism - Methylotuvimicrobium alcaliphilum
KEGG pathway mah00350
Organism: Methylotuvimicrobium alcaliphilum (Prokaryotes > Bacteria > other Gammaproteobacteria > Methylotuvimicrobium)
Derived from the reference map by orthology, which does not show that the pathway is active here.
Class: Metabolism > Amino acid metabolism

Reactions:
  L-Tyrosine <=> 3-(4-Hydroxyphenyl)pyruvate. L-Tyrosine + 2-Oxoglutarate <=> 3-(4-Hydroxyphenyl)pyruvate + L-Glutamate (R00734, EC 2.6.1.1, 2.6.1.9). Catalysed by aspartate aminotransferase: aspC (MEALZ_0888); histidinol-phosphate aminotransferase: hisC (MEALZ_0635), hisC (MEALZ_2497).
  3-(4-Hydroxyphenyl)pyruvate <=> 2-Hydroxy-3-(4-hydroxyphenyl)propenoate (R03342, EC 5.3.2.1). Catalysed by phenylpyruvate tautomerase: MIF (MEALZ_0491).
  Succinate semialdehyde => Succinate. Succinate semialdehyde + NAD+ + H2O <=> Succinate + NADH + H+ (R00713, EC 1.2.1.16). Catalysed by succinate-semialdehyde dehydrogenase / glutarate-semialdehyde dehydrogenase: gabD (MEALZ_1576), gabD (MEALZ_3979).
  Succinate semialdehyde => Succinate. Succinate semialdehyde + NADP+ + H2O <=> Succinate + NADPH + H+ (R00714, EC 1.2.1.16, 1.2.1.79). Catalysed by succinate-semialdehyde dehydrogenase / glutarate-semialdehyde dehydrogenase: gabD.
